Vesicle trafficking > Golgi-ER retrograde trafficking > Coat protein I (COPI) coatomer machinery > coat protein complex > subunit epsilon
Helianthus annuus, MapMan bin assignment (PLAZA 5.0)

Identifier: 22.2.1.1.3
Parent bin: Vesicle trafficking > Golgi-ER retrograde trafficking > Coat protein I (COPI) coatomer machinery > coat protein complex

Genes assigned to this bin (2):
- HanXRQChr11g0340901
- HanXRQChr04g0119201
